A KEGG organism pathway
Organism: Pseudomonas veronii (Prokaryotes > Bacteria > other Gammaproteobacteria > Pseudomonas)
Projected from a reference pathway through KEGG orthologs, so not all of it need apply to this organism.

Reactions
  1-Hydroxymethylnaphthalene => 1-Naphthaldehyde. 1-Hydroxymethylnaphthalene + NAD+ <=> 1-Naphthaldehyde + NADH + H+ (R06917, EC 1.1.1.1). Catalysed by S-(hydroxymethyl)glutathione dehydrogenase / alcohol dehydrogenase: PverR02_06700; alcohol dehydrogenase, propanol-preferring: PverR02_15130, PverR02_12050; alcohol dehydrogenase: PverR02_07200.
  (2-Naphthyl)methanol => 2-Naphthaldehyde. (2-Naphthyl)methanol + NAD+ <=> 2-Naphthaldehyde + NADH + H+ (R06927, EC 1.1.1.1). Catalysed by S-(hydroxymethyl)glutathione dehydrogenase / alcohol dehydrogenase: PverR02_06700; alcohol dehydrogenase, propanol-preferring: PverR02_15130, PverR02_12050; alcohol dehydrogenase: PverR02_07200.

This pathway is Naphthalene degradation - Pseudomonas veronii.
KEGG pathway pvr00626
Class: Metabolism > Xenobiotics biodegradation and metabolism
